2-deoxy-D-ribose 1-phosphate degradation in Schaalia turicensis ACS-279-V-Col4

Class: Carbohydrate degradation. Proteins placed by automatic annotation (unreviewed entries).

Sub-pathway: D-glyceraldehyde 3-phosphate and acetaldehyde from 2-deoxy-alpha-D-ribose 1-phosphate
Step 2 of 2: deoxyribose-phosphate aldolase (EC 4.1.2.4). Genes: deoC (HMPREF9241_01235, K0YQC8)
  2-deoxy-D-ribose 5-phosphate = D-glyceraldehyde 3-phosphate + acetaldehyde [RHEA:12821]
